Pathway: Valine, leucine and isoleucine biosynthesis - Pseudobacillus badius
KEGG pathway bbad00290
Organism: Pseudobacillus badius (Prokaryotes > Bacteria > Bacilli > Pseudobacillus)
Projected from a reference pathway through KEGG orthologs, so not all of it need apply to this organism.
Class: Metabolism > Amino acid metabolism

Valine/isoleucine biosynthesis, pyruvate => valine / 2-oxobutanoate => isoleucine (module M00019, complete in this genome)
1) Pyruvate => (S)-2-Acetolactate. (S)-2-Acetolactate + CO2 <=> 2 Pyruvate (R00226, EC 2.2.1.6). Catalysed by acetolactate synthase I/II/III large subunit: K7T73_01590, ilvB (K7T73_03705), K7T73_15850, K7T73_17620, K7T73_19585; acetolactate synthase I/III small subunit: ilvN (K7T73_03710).
2) (S)-2-Acetolactate <=> 3-Hydroxy-3-methyl-2-oxobutanoic acid (R05071, EC 1.1.1.86). Catalysed by ketol-acid reductoisomerase: ilvC (K7T73_03715).
3) 3-Hydroxy-3-methyl-2-oxobutanoic acid <=> (R)-2,3-Dihydroxy-3-methylbutanoate. (R)-2,3-Dihydroxy-3-methylbutanoate + NADP+ <=> 3-Hydroxy-3-methyl-2-oxobutanoic acid + NADPH + H+ (R04440, EC 1.1.1.86). Catalysed by ketol-acid reductoisomerase: ilvC.
  Alternative to steps 2-3: (S)-2-Acetolactate => (R)-2,3-Dihydroxy-3-methylbutanoate. (R)-2,3-Dihydroxy-3-methylbutanoate + NADP+ <=> (S)-2-Acetolactate + NADPH + H+ (R04439, EC 1.1.1.86). Catalysed by ketol-acid reductoisomerase: ilvC.
4) (R)-2,3-Dihydroxy-3-methylbutanoate => 3-Methyl-2-oxobutanoic acid. (R)-2,3-Dihydroxy-3-methylbutanoate <=> 3-Methyl-2-oxobutanoic acid + H2O (R04441, EC 4.2.1.9). Catalysed by dihydroxy-acid dehydratase: ilvD (K7T73_03700).
5) 3-Methyl-2-oxobutanoic acid => L-Valine. L-Valine + 2-Oxoglutarate <=> 3-Methyl-2-oxobutanoic acid + L-Glutamate (R01214, EC 2.6.1.42). Catalysed by branched-chain amino acid aminotransferase: K7T73_08410.
6) New starting compound: 2-Oxobutanoate => (S)-2-Aceto-2-hydroxybutanoate. Pyruvate + 2-Oxobutanoate <=> (S)-2-Aceto-2-hydroxybutanoate + CO2 (R08648, EC 2.2.1.6). Catalysed by acetolactate synthase I/II/III large subunit: K7T73_01590, ilvB, K7T73_15850, K7T73_17620, K7T73_19585; acetolactate synthase I/III small subunit: ilvN.
7) (S)-2-Aceto-2-hydroxybutanoate <=> (R)-3-Hydroxy-3-methyl-2-oxopentanoate (R05069, EC 1.1.1.86). Catalysed by ketol-acid reductoisomerase: ilvC.
8) (R)-3-Hydroxy-3-methyl-2-oxopentanoate <=> (R)-2,3-Dihydroxy-3-methylpentanoate. (R)-2,3-Dihydroxy-3-methylpentanoate + NADP+ <=> (R)-3-Hydroxy-3-methyl-2-oxopentanoate + NADPH + H+ (R05068, EC 1.1.1.86). Catalysed by ketol-acid reductoisomerase: ilvC.
9) (R)-2,3-Dihydroxy-3-methylpentanoate => (S)-3-Methyl-2-oxopentanoic acid. (R)-2,3-Dihydroxy-3-methylpentanoate <=> (S)-3-Methyl-2-oxopentanoic acid + H2O (R05070, EC 4.2.1.9). Catalysed by dihydroxy-acid dehydratase: ilvD.
10) (S)-3-Methyl-2-oxopentanoic acid => L-Isoleucine. L-Isoleucine + 2-Oxoglutarate <=> (S)-3-Methyl-2-oxopentanoic acid + L-Glutamate (R02199, EC 2.6.1.42). Catalysed by branched-chain amino acid aminotransferase: K7T73_08410.

Leucine biosynthesis, 2-oxoisovalerate => 2-oxoisocaproate (module M00432, complete in this genome)
1) 3-Methyl-2-oxobutanoic acid + Acetyl-CoA => alpha-Isopropylmalate. alpha-Isopropylmalate + CoA <=> Acetyl-CoA + 3-Methyl-2-oxobutanoic acid + H2O (R01213, EC 2.3.3.13). Catalysed by 2-isopropylmalate synthase: K7T73_03720, K7T73_09605.
2) alpha-Isopropylmalate <=> (2R,3S)-3-Isopropylmalate. alpha-Isopropylmalate <=> 2-Isopropylmaleate + H2O (R03968, EC 4.2.1.33). Catalysed by 3-isopropylmalate/(R)-2-methylmalate dehydratase large subunit: leuC (K7T73_03730); 3-isopropylmalate/(R)-2-methylmalate dehydratase small subunit: leuD (K7T73_03735). Then: (2R,3S)-3-Isopropylmalate <=> 2-Isopropylmaleate + H2O (R04001, EC 4.2.1.33). Catalysed by 3-isopropylmalate/(R)-2-methylmalate dehydratase large subunit: leuC; 3-isopropylmalate/(R)-2-methylmalate dehydratase small subunit: leuD.
3) (2R,3S)-3-Isopropylmalate => 4-Methyl-2-oxopentanoate. (2R,3S)-3-Isopropylmalate + NAD+ <=> (2S)-2-Isopropyl-3-oxosuccinate + NADH + H+ (R04426, EC 1.1.1.85). Catalysed by 3-isopropylmalate dehydrogenase: leuB (K7T73_03725). Then: 4-Methyl-2-oxopentanoate + CO2 <=> (2S)-2-Isopropyl-3-oxosuccinate (R01652). Non-enzymatic.

Isoleucine biosynthesis, pyruvate => 2-oxobutanoate (module M00535, partly present)
1) Pyruvate => (R)-2-Methylmalate. Reaction R07399. No gene is listed for this step.
2) (R)-2-Methylmalate => 2-Methylmaleate. (R)-2-Methylmalate <=> 2-Methylmaleate + H2O (R03896, EC 4.2.1.35). Catalysed by 3-isopropylmalate/(R)-2-methylmalate dehydratase large subunit: leuC; 3-isopropylmalate/(R)-2-methylmalate dehydratase small subunit: leuD.
3) 2-Methylmaleate => D-erythro-3-Methylmalate. 2-Methylmaleate + H2O <=> D-erythro-3-Methylmalate (R03898, EC 4.2.1.35). Catalysed by 3-isopropylmalate/(R)-2-methylmalate dehydratase large subunit: leuC; 3-isopropylmalate/(R)-2-methylmalate dehydratase small subunit: leuD.
4) D-erythro-3-Methylmalate => 2-Oxobutanoate. 2-Oxobutanoate + CO2 + NADH + H+ <=> D-erythro-3-Methylmalate + NAD+ (R00994, EC 1.1.1.85). Catalysed by 3-isopropylmalate dehydrogenase: leuB.

Further reactions
  L-Threonine => 2-Oxobutanoate. L-Threonine <=> 2-Oxobutanoate + Ammonia (R00996, EC 4.3.1.19). Catalysed by threonine dehydratase: ilvA (K7T73_19075).
  3-Methyl-2-oxobutanoic acid => L-Valine. L-Valine + H2O + NAD+ <=> 3-Methyl-2-oxobutanoic acid + Ammonia + NADH + H+ (R01434, EC 1.4.1.9). Catalysed by leucine dehydrogenase: bcd (K7T73_12090).
  (S)-3-Methyl-2-oxopentanoic acid => L-Isoleucine. L-Isoleucine + NAD+ + H2O <=> (S)-3-Methyl-2-oxopentanoic acid + Ammonia + NADH + H+ (R02196, EC 1.4.1.9). Catalysed by leucine dehydrogenase: bcd.
  L-Leucine <=> 4-Methyl-2-oxopentanoate. L-Leucine + H2O + NAD+ <=> 4-Methyl-2-oxopentanoate + Ammonia + NADH + H+ (R01088, EC 1.4.1.9). Catalysed by leucine dehydrogenase: bcd.
  L-Leucine <=> 4-Methyl-2-oxopentanoate. L-Leucine + 2-Oxoglutarate <=> 4-Methyl-2-oxopentanoate + L-Glutamate (R01090, EC 2.6.1.42). Catalysed by branched-chain amino acid aminotransferase: K7T73_08410.

Modules complete in this genome
  Valine/isoleucine biosynthesis, pyruvate => valine / 2-oxobutanoate => isoleucine (M00019)
  Isoleucine biosynthesis, threonine => 2-oxobutanoate => isoleucine (M00570)
  Leucine biosynthesis, 2-oxoisovalerate => 2-oxoisocaproate (M00432)
